Steroid biosynthesis in Ligilactobacillus araffinosus DSM 20653
Subsystem of Lactobacillus aviarius subsp. araffinosus DSM 20653 (Tjmoutinho/Lactobacillus), a genome-scale metabolic model of Ligilactobacillus araffinosus DSM 20653. It holds 4 reactions and 1 gene.
The model file names no subsystems; reactions are grouped by the subsystem or pathway that their identifiers have in BiGG, VMH, KEGG or MetaCyc, so a group may be only a fragment of its pathway.

1. rxn07312, EC 2.1.1.41
   S-Adenosyl-L-methionine + Cycloartenol <-> S-Adenosyl-homocysteine + H+ + 24-Methylenecycloartanol  (cytosol)
   Genes: 1423820_._4_._peg_._698

2. S-Adenosyl-L-methionine:zymosterol C-methyltransferase, EC 2.1.1.41
   S-Adenosyl-L-methionine + Zymosterol <-> S-Adenosyl-homocysteine + H+ + Fecosterol  (cytosol)
   Genes: 1423820_._4_._peg_._698

3. (S)-2,3-Epoxysqualene mutase (cyclizing, lanosterol-forming), EC 5.4.99.7
   Lanosterol -> Squalene 2,3-oxide  (cytosol)

4. squalene,NADPH:oxygen oxidoreductase (2,3-epoxidizing), EC 1.14.13.132, 1.14.99.7
   H2O + NADP + Squalene 2,3-oxide -> NADPH + O2 + H+ + Supraene  (cytosol)